Organism: Tripterygium wilfordii
Source: MapMan bin assignment (PLAZA 5.0)

BASS family (5):
TWI15G0455, TWI18G0798, TWI32G0927, TWI38G0474, TWI59G1092

AEC family (18):
TWI56G0290 TWI34G1893 TWI18G0557 TWI36G1379 TWI60G1082 TWI53G2024 TWI53G0989 TWI74G0087 TWI81G0392 TWI79G1011 TWI32G0067 TWI73G1200 TWI31G1239 TWI75G0446 TWI53G1967 TWI74G0272 TWI15G0760 TWI77G0231

MapMan bin: Solute transport > carrier-mediated transport > BART superfamily
Identifier: 24.2.5
Parent bin: Solute transport > carrier-mediated transport
Child terms with annotated genes: Solute transport > carrier-mediated transport > BART superfamily > BASS family (5); Solute transport > carrier-mediated transport > BART superfamily > AEC family (18)
